# Coenzyme metabolism > chlorophyll metabolism > chlorophyll catabolism > PAO-phyllobilin pathway > pheophytin pheophorbide hydrolase (PPH)

Organism: Brassica oleracea
Source: MapMan bin assignment (PLAZA 5.0)

Genes assigned to this bin (2):
- BolC2t06590H
- BolC3t13220H

Identifier: 7.13.2.5.2
Parent bin: Coenzyme metabolism > chlorophyll metabolism > chlorophyll catabolism > PAO-phyllobilin pathway
